Coenzyme A biosynthesis in Bifidobacterium aemilianum

Class: Cofactor biosynthesis. Proteins placed by automatic annotation (unreviewed entries).

Sub-pathway: CoA from (R)-pantothenate
Step 1 of 5: pantothenate kinase (EC 2.7.1.33). Genes: CRD60_08520 (A0A366K5V5), coaX (CRD60_03730, A0A366K953)
  (R)-pantothenate + ATP = (R)-4'-phosphopantothenate + ADP + H(+) [RHEA:16373]
Step 4 of 5: pantetheine-phosphate adenylyltransferase (EC 2.7.7.3). Genes: coaD (CRD60_06520, A0A366K6Z0)
  (R)-4'-phosphopantetheine + ATP + H(+) = 3'-dephospho-CoA + diphosphate [RHEA:19801]
Step 5 of 5: dephospho-CoA kinase (EC 2.7.1.24). Genes: coaE (CRD60_00295, A0A366K9F5)
  3'-dephospho-CoA + ATP = ADP + CoA + H(+) [RHEA:18245]
